Lipopolysaccharide biosynthesis in Rickettsia tamurae subsp. buchneri

Class: Bacterial outer membrane biogenesis. Proteins placed by automatic annotation (unreviewed entries).

Member: 3-deoxy-8-phosphooctulonate synthase (EC 2.5.1.55). Genes: kdsA (REISMN_04625, A0A8E0WLW1)
  D-arabinose 5-phosphate + phosphoenolpyruvate + H2O = 3-deoxy-alpha-D-manno-2-octulosonate-8-phosphate + phosphate [RHEA:14053]
